Type VI secretion system in Sneathia vaginalis SN35

Genome GCF_000973085.1 (Fusobacteriota); 1 of 25 orthologous groups present.

- TssI, Type VI secretion system spike component VgrG/TssI (COG3501): VC03_RS01700 (WP_046328387.1, 413 aa)
Not found in this genome: TssA (COG3515), TssB (COG3516), TssC (COG3517), TssD (COG3157), TssE (COG3518), TssF (COG3519), TssG (COG3520), TssJ (COG3521), TssK (COG3522), TssL (COG3455), TssM (COG3523), TssN (COG6047), TssO (COG6048), Fha1 (COG3456), PAAR (COG4104), TagF (COG3913), TagJ (COG4455), TagO (COG6040), Tai4 (COG6045), Tsi6 (COG6042), Tsi6 (COG6043), TsiV (COG6046), Tae4 (COG6044), VasL (COG6041)
